L-histidine degradation into L-glutamate in Winogradskyella ouciana

Class: Amino-acid degradation. Proteins placed by automatic annotation (unreviewed entries).

Sub-pathway: N-formimidoyl-L-glutamate from L-histidine
Step 1 of 3: histidine ammonia-lyase (EC 4.3.1.3). Genes: hutH (F1003_00965, A0A7K1GAS7)
  L-histidine = trans-urocanate + NH4(+) [RHEA:21232]
Step 2 of 3: urocanate hydratase (EC 4.2.1.49). Genes: F1003_14055 (A0A7K1GG58)
  4-imidazolone-5-propanoate = trans-urocanate + H2O [RHEA:13101]
Step 3 of 3: imidazolonepropionase (EC 3.5.2.7). Genes: hutI (F1003_01265, A0A7K1GAX1)
  4-imidazolone-5-propanoate + H2O = N-formimidoyl-L-glutamate [RHEA:23660]
